Galactose metabolism in Periconia macrospinosa

Class: Carbohydrate metabolism. Proteins placed by automatic annotation (unreviewed entries).

Member: galactokinase (EC 2.7.1.6). Genes: DM02DRAFT_180028 (A0A2V1D9S2)
  alpha-D-galactose + ATP = alpha-D-galactose 1-phosphate + ADP + H(+) [RHEA:13553]
Member: UDP-glucose--hexose-1-phosphate uridylyltransferase (EC 2.7.7.12). Genes: DM02DRAFT_617161 (A0A2V1DG46)
  alpha-D-galactose 1-phosphate + UDP-alpha-D-glucose = alpha-D-glucose 1-phosphate + UDP-alpha-D-galactose [RHEA:13989]
Member: UDP-glucose 4-epimerase (EC 5.1.3.2). Genes: DM02DRAFT_520600 (A0A2V1DYY2)
  UDP-alpha-D-glucose = UDP-alpha-D-galactose [RHEA:22168]
